Transport, Outer Membrane in Actinokineospora terrae DSM 44260
Subsystem of EMBL GEMs Actinokineospora terrae DSM 44260, a genome-scale metabolic model of Actinokineospora terrae DSM 44260. It holds 13 reactions and 1 gene.
The model file names no subsystems; reactions are grouped by the subsystem or pathway that their identifiers have in BiGG, VMH, KEGG or MetaCyc, so a group may be only a fragment of its pathway.

1. 3,4DHBZt2
   3,4-Dihydroxybenzoate [extracellular space] <-> 3,4-Dihydroxybenzoate [periplasm]

2. 4-hydroxybenzaldehyde transport via diffusion (extracellular to periplasm)
   4-Hydroxybenzaldehyde [extracellular space] <-> 4-Hydroxybenzaldehyde [periplasm]

3. 4-Hydroxybenzoate transport (extracellular)
   4-Hydroxybenzoate [extracellular space] <-> 4-Hydroxybenzoate [periplasm]

4. Adenosine transport via diffusion (extracellular to periplasm)
   Adenosine [extracellular space] <-> Adenosine [periplasm]

5. Benzyl alcohol transport via diffusion (extraorganism to periplasm)
   Benzyl alcohol [periplasm] <-> Benzyl alcohol [extracellular space]

6. Deoxyadenosine transport via diffusion (extracellular to periplasm)
   Deoxyadenosine [extracellular space] <-> Deoxyadenosine [periplasm]

7. Deoxycytidine transport via diffusion (extracellular to periplasm)
   Deoxycytidine [extracellular space] <-> Deoxycytidine [periplasm]

8. Hexadecenoate transport via facilitated irreversible diffusion (extracellular to periplasm)
   Hexadecenoate (n-C16:1) [extracellular space] -> Hexadecenoate (n-C16:1) [periplasm]

9. 4-hydroxyphenylacetate transport via diffusion (extracellular to periplasm)
   4-Hydroxyphenylacetate [extracellular space] <-> 4-Hydroxyphenylacetate [periplasm]
   Genes: WP_092780525.1

10. Inosine transport via diffusion (extracellular to periplasm)
   Inosine [extracellular space] <-> Inosine [periplasm]

11. Octadecenoate (n-C18:1) transport via facilitated irreversible diffusion (extracellular to periplasm)
   Octadecenoate (n-C18:1) [extracellular space] -> Octadecenoate (n-C18:1) [periplasm]

12. Protoheme transport irreversible out via diffusion (periplasm to extracellular)
   Protoheme [periplasm] -> Protoheme [extracellular space]

13. Tetradecenoate transport via facilitated irreversible diffusion (extracellular to periplasm)
   Tetradecenoate (n-C14:1) [extracellular space] -> Tetradecenoate (n-C14:1) [periplasm]